KBase model GCF_000389965.1: genome-scale metabolic model of Actinoplanes sp. N902-109

The model has 1330 reactions, 1215 metabolites and 1274 genes. Metabolites by compartment: cytosol 1113, extracellular space 102.
The model file names no subsystems; reactions are grouped by the subsystem or pathway that their identifiers have in BiGG, VMH, KEGG or MetaCyc, so a group may be only a fragment of its pathway.

Subsystems (reactions, genes):
- Reactions with no subsystem: 230, 352
- Exchange and demand reactions: 105, 0
- Glycerophospholipid metabolism: 90, 25
- Purine metabolism: 61, 73
- Transport: 57, 79
- Pyrimidine metabolism: 48, 40
- Transport, Inner Membrane: 39, 76
- Porphyrin and chlorophyll metabolism: 38, 28
- Fatty acid biosynthesis: 30, 111
- Arginine and proline metabolism: 26, 38
- Valine, leucine and isoleucine degradation: 24, 34
- Glycine, serine and threonine metabolism: 21, 45
- Phenylalanine, tyrosine and tryptophan biosynthesis: 19, 28
- Glycolysis / Gluconeogenesis: 18, 50
- Fatty acid elongation: 18, 15
- Pentose phosphate pathway: 18, 34
- Histidine metabolism: 16, 26
- Lipopolysaccharide biosynthesis: 16, 1
- Ubiquinone and other terpenoid-quinone biosynthesis: 15, 11
- Starch and sucrose metabolism: 14, 29
- Alanine, aspartate and glutamate metabolism: 14, 27
- Nicotinate and nicotinamide metabolism: 14, 15
- Folate biosynthesis: 13, 16
- Cysteine and methionine metabolism: 13, 21
- Terpenoid backbone biosynthesis: 13, 9
- Amino sugar and nucleotide sugar metabolism: 13, 35
- Inorganic Ion Transport and Metabolism: 12, 21
- Oxidative Phosphorylation: 12, 29
- Pentose and glucuronate interconversions: 12, 13
- Citrate cycle (TCA cycle): 11, 14
- Pantothenate and CoA biosynthesis: 11, 11
- Glyoxylate and dicarboxylate metabolism: 11, 26
- Galactose metabolism: 11, 24
- Valine, leucine and isoleucine biosynthesis: 10, 12
- Lipopolysaccharide Biosynthesis / Recycling: 10, 0
- Alternate Carbon Metabolism: 9, 15
- Riboflavin metabolism: 9, 9
- Vitamin B6 metabolism: 9, 14
- Pyruvate metabolism: 9, 16
- Lysine biosynthesis: 8, 7
- Peptidoglycan biosynthesis: 7, 5
- Phenylalanine metabolism: 7, 13
- Propanoate metabolism: 7, 6
- Tryptophan metabolism: 7, 8
- Fatty Acid Degradation: 7, 17
- Streptomycin biosynthesis: 6, 17
- beta-Alanine metabolism: 6, 20
- Thiamine metabolism: 6, 5
- One carbon pool by folate: 6, 15
- Inositol phosphate metabolism: 6, 8
- Fructose and mannose metabolism: 6, 6
- Benzoate degradation: 5, 14
- Lysine degradation: 5, 12
- Nitrogen metabolism: 5, 8
- Tyrosine metabolism: 4, 4
- Cofactor and Prosthetic Group Biosynthesis: 4, 11
- Naphthalene degradation: 4, 4
- Carotenoid biosynthesis: 3, 1
- Methane metabolism: 3, 3
- Ascorbate and aldarate metabolism: 3, 2
- Taurine and hypotaurine metabolism: 3, 4
- Carbon fixation in photosynthetic organisms: 3, 7
- Sulfur metabolism: 3, 6
- D-Glutamine and D-glutamate metabolism: 3, 2
- Glutathione metabolism: 3, 11
- Glycerolipid metabolism: 3, 22
- Biosynthesis of siderophore group nonribosomal peptides: 2, 3
- Cysteine Metabolism: 2, 3
- superpathway of chorismate metabolism: 2, 3
- Transport, Vacuolar: 2, 1
- Transport, extracellular: 2, 2
- Aminobenzoate degradation: 2, 7
- Transport, Outer Membrane Porin: 2, 3
- Citric Acid Cycle: 2, 4
- Biotin metabolism: 2, 2
- adenosylcobalamin biosynthesis II (aerobic): 2, 2
- D-Alanine metabolism: 2, 1
- aerobic respiration I (cytochrome c): 2, 9
- long-chain fatty acid activation: 2, 18
- Valine, leucine, and isoleucine metabolism: 2, 6
- Lipid A-core biosynthesis (E. coli K-12): 2, 0
- (aminomethyl)phosphonate degradation: 1, 2
- Methionine Metabolism: 1, 1
- Amino acids and related molecules: 1, 1
- Polycyclic aromatic hydrocarbon degradation: 1, 2
- Purine and Pyrimidine Biosynthesis: 1, 1
- poly(ribitol phosphate) wall teichoic acid biosynthesis I (B. subtilis): 1, 1
- Cyanoamino acid metabolism: 1, 3
- Vitamin B12 metabolism: 1, 1
- glycerol degradation I: 1, 1
- Butirosin and neomycin biosynthesis: 1, 2
- catechol degradation to beta-ketoadipate: 1, 1
- Teichoic acid biosynthesis: 1, 2
- superpathway of phospholipid biosynthesis I (bacteria): 1, 1
- Peptidoglycan Metabolism: 1, 2
- choline-O-sulfate degradation: 1, 2
- Dioxin degradation: 1, 2
- Oxidoreduction of electron transfer metabolites: 1, 23
- Lipids: 1, 1
- glycerol degradation V: 1, 2
- heterolactic fermentation: 1, 2
- ATP biosynthesis: 1, 5
- Butanoate metabolism: 1, 19
- ophiobolin F biosynthesis: 1, 2
- enterobacterial common antigen biosynthesis: 1, 1
- Quinone Biosynthesis: 1, 2
- Selenocompound metabolism: 1, 1
- pyruvate fermentation to hexanol (engineered): 1, 1
- pyruvate to cytochrome bo oxidase electron transfer: 1, 1
- Synthesis and degradation of ketone bodies: 1, 1
- Central Metabolism: 1, 2
- Carbon fixation pathways in prokaryotes: 1, 4
- superpathway of cytosolic glycolysis (plants), pyruvate dehydrogenase and TCA cycle: 1, 1
- Channel-type facilitator: 1, 4
- Styrene degradation: 1, 3
- trehalose biosynthesis I: 1, 2
- Inositol Metabolism: 1, 1
- Nucleotide Metabolism: 1, 2
- arsenic detoxification (mammals): 1, 1
- superpathway of histidine, purine, and pyrimidine biosynthesis: 1, 1
- Respiration: 1, 2
- sedoheptulose bisphosphate bypass: 1, 1
- Alternate Carbon: 1, 2
- pentose phosphate pathway (oxidative branch) I: 1, 4
- Fatty acid activation: 1, 18
- D-arabinose degradation II: 1, 0
- Fatty acid synthesis: 1, 0
- Threonine and Lysine Metabolism: 1, 0
- L-lysine biosynthesis I: 1, 0

Biomass reaction GramNegativeBiomass auto biomass: 35.5403 H2O + 40.1102 ATP + 0.00309647 NAD + 0.00309647 NADP + 0.00309647 CoA + 0.00309647 FAD + 0.00309647 Pyridoxal phosphate + 0.00309647 S-Adenosyl-L-methionine + 0.219088 L-Glutamate + 0.00309647 Heme + 0.00309647 Mn2+ + 0.50987 Glycine + 0.00309647 Zn2+ + 0.427934 L-Alanine + 0.135407 GTP + 0.285438 L-Lysine + 0.200831 L-Aspartate + 0.00309647 GSH + 0.00309647 Sulfate + 0.246697 L-Arginine + 0.0841036 CTP + 0.219088 L-Glutamine + 0.179456 L-Serine + 0.00309647 TPP + 0.00309647 Cu2+ + 0.127801 L-Methionine + 0.0908319 UTP + 0.00309647 Ca2+ + 0.0472019 L-Tryptophan + 0.154519 L-Phenylalanine + 0.120677 L-Tyrosine + 0.0761465 L-Cysteine + 0.00309647 Tetrahydrofolate + 0.00309647 Cl- + 0.375389 L-Leucine + 0.00919384 dATP + 0.00309647 Putrescine + 0.0792636 L-Histidine + 0.184355 L-Proline + 0.200831 L-Asparagine + 0.00309647 Co2+ + 0.352233 L-Valine + 0.211073 L-Threonine + 0.00309647 Calomide + 0.00309647 10-Formyltetrahydrofolate + 0.00309647 K+ + 0.00309647 Riboflavin + 0.0228404 dGTP + 0.00309647 Mg + 0.00309647 Spermidine + 0.241799 L-Isoleucine + 0.00309647 5-Methyltetrahydrofolate + 0.0228404 dCTP + 0.00919384 TTP + 0.00309647 Siroheme + 0.0250106 Bactoprenyl diphosphate + 0.00309647 Fe2+ + 0.00309647 fe3 + 0.00309647 ACP + 0.00309647 2-Demethylmenaquinone 8 + 0.0250106 core oligosaccharide lipid A + 0.00309647 Menaquinone 8 + 0.010648 phosphatidylethanolamine dioctadecanoyl + 0.010648 Phosphatidylglycerol dioctadecanoyl + 0.00309647 Ubiquinone-8 + 0.0250106 Peptidoglycan polymer (n subunits) + 0.010648 Diisoheptadecanoylphosphatidylethanolamine + 0.010648 Dianteisoheptadecanoylphosphatidylethanolamine + 0.010648 Diisoheptadecanoylphosphatidylglycerol + 0.010648 Dianteisoheptadecanoylphosphatidylglycerol + 0.010648 Stearoylcardiolipin (B. subtilis) + 0.010648 Isoheptadecanoylcardiolipin (B. subtilis) + 0.010648 Anteisoheptadecanoylcardiolipin (B. subtilis) + Protein biosynthesis + DNA replication + RNA transcription => 40 ADP + 39.9969 Phosphate + 0.484587 PPi + 40 H+ + 0.00309647 Dimethylbenzimidazole + 0.00309647 Cobinamide + Biomass + 0.00309647 apo-ACP + 0.0250106 Peptidoglycan polymer (n-1 subunits)